Pathway: Chronic myeloid leukemia - Lutra lutra (Eurasian river otter)
KEGG pathway llv05220
Organism: Lutra lutra (Eurasian river otter) (Eukaryotes > Animals > Mammals > Carnivora)
Genes are placed on KEGG's reference pathway by orthology. The organism may not use every step.
Class: Human Diseases > Cancer: specific types

## Interactions and regulation (reference wiring, genes placed by orthology)
* ABL1/BCR activates GRB2 and STAT5A/125087045 [STAT5B].
* ABL1/BCR activates the complex of CRKL/CRK + CBL and SHC1 group (SHC1, SHC2, SHC3, SHC4) by phosphorylation.
* ABL1/BCR acts indirectly on MYC.
* The complex of CRKL/CRK + CBL activates PIK3CD group (PIK3CD, PIK3CA, PIK3CB, PIK3R2, PIK3R3, PIK3R1).
* PIK3CD group is linked to AKT3/AKT2/AKT1 via Phosphatidylinositol-3,4,5-trisphosphate.
* AKT3/AKT2/AKT1 activates CHUK/IKBKB/IKBKG and MDM2 by phosphorylation.
* AKT3/AKT2/AKT1 inhibits BAD and CDKN1B by phosphorylation.
* BAD inhibits BCL2L1.
* CHUK/IKBKB/IKBKG phosphorylates NFKBIA.
* MDM2 inhibits TP53.
* GRB2 activates GAB2 and SOS2/SOS1.
* GAB2 activates PIK3CD group and PTPN11/125097434 [PTPN11].
* SOS2/SOS1 activates HRAS/KRAS/NRAS.
* HRAS/KRAS/NRAS activates BRAF/RAF1/ARAF.
* BRAF/RAF1/ARAF activates MAP2K1/MAP2K2 by phosphorylation.
* MAP2K1/MAP2K2 activates MAPK1/MAPK3 by phosphorylation.
* STAT5A/125087045 [STAT5B] induces expression of BCL2L1.
* NFKB1/RELA dissociates from NFKBIA.
* CDKN2A has lost its interaction with MDM2.
* TP53 induces expression of CDKN1A.
* CDKN1A inhibits the complex of CDK4/CDK6 + CCND1.
* The complex of CDK4/CDK6 + CCND1 phosphorylates RB1.
* CDKN2A has lost its interaction with the complex of CDK4/CDK6 + CCND1.
* TP53 has lost its interaction with CDKN1A, GADD45G/GADD45B/GADD45A, BAX/125086017 [BAX], BAK1, DDB2 and POLK.
* E2F1/E2F2/E2F3 dissociates from RB1.
* TGFB1/TGFB2/TGFB3 activates the complex of TGFBR2 + TGFBR1.
* The complex of TGFBR2 + TGFBR1 activates SMAD3 by phosphorylation.
* SMAD4 binds SMAD3.
* MECOM activates the complex of HDAC1 group (HDAC1, HDAC2, 125080019 [HDAC1_2], 125106802 [HDAC1_2]) + CTBP2/CTBP1.
* MECOM/RUNX1 activates the complex of HDAC1 group + CTBP2/CTBP1.

## Genes
* PIK3CD (125096824): phosphatidylinositol 4,5-bisphosphate 3-kinase catalytic subunit delta isoform isoform X1 [K00922; EC 2.7.1.153]
* PIK3CA (125100627): phosphatidylinositol 4,5-bisphosphate 3-kinase catalytic subunit alpha isoform [K00922; EC 2.7.1.153]
* PIK3CB (125103868): phosphatidylinositol 4,5-bisphosphate 3-kinase catalytic subunit beta isoform [K00922; EC 2.7.1.153]
* CDK4 (125106397): cyclin-dependent kinase 4 isoform X1 [K02089; EC 2.7.11.22]
* CDK6 (125080451): LOW QUALITY PROTEIN: cyclin-dependent kinase 6-like [K02091; EC 2.7.11.22]
* BAD (125079150): Bcl-2-antagonist of cell death [K02158]
* 125086017: apoptosis regulator BAX-like [K02159]
* BAX (125089829): apoptosis regulator BAX [K02159]
* NFKB1 (125093224): nuclear factor NF-kappa-B p105 subunit isoform X1 [K02580]
* PIK3R2 (125082268): phosphatidylinositol 3-kinase regulatory subunit beta [K02649]
* PIK3R3 (125097558): phosphatidylinositol 3-kinase regulatory subunit gamma [K02649]
* PIK3R1 (125099801): phosphatidylinositol 3-kinase regulatory subunit alpha isoform X1 [K02649]
* HRAS (125078621): GTPase HRas isoform X1 [K02833]
* SOS2 (125104149): son of sevenless [K03099]
* SOS1 (125109653): son of sevenless [K03099]
* POLK (125099728): DNA polymerase kappa-like [K03511; EC 2.7.7.7]
* GRB2 (125087106): growth factor receptor-bound protein 2 [K04364]
* BRAF (125080584): serine/threonine-protein kinase B-raf isoform X1 [K04365; EC 2.7.11.1]
* RAF1 (125108469): RAF proto-oncogene serine/threonine-protein kinase isoform X1 [K04366; EC 2.7.11.1]
* MAP2K1 (125105594): dual specificity mitogen-activated protein kinase kinase 1 isoform X1 [K04368; EC 2.7.12.2]
* MAP2K2 (125086704): dual specificity mitogen-activated protein kinase kinase 2 [K04369; EC 2.7.12.2]
* MAPK1 (125081690): mitogen-activated protein kinase 1 [K04371; EC 2.7.11.24]
* MAPK3 (125090203): mitogen-activated protein kinase 3 [K04371; EC 2.7.11.24]
* MYC (125098611): myc proto-oncogene protein [K04377]
* TGFBR2 (125105441): TGF-beta receptor type-2 isoform X1 [K04388; EC 2.7.11.30]
* GADD45G (125084011): growth arrest and DNA damage-inducible protein GADD45 gamma [K04402]
* GADD45B (125087160): growth arrest and DNA damage-inducible protein GADD45 beta [K04402]
* GADD45A (125098822): growth arrest and DNA damage-inducible protein GADD45 alpha [K04402]
* CRKL (125082002): C-crk adapter molecule crk [K04438]
* CRK (125087250): C-crk adapter molecule crk [K04438]
* TP53 (125087037): cellular tumor antigen p53 isoform X1 [K04451]
* AKT3 (125086439): RAC-gamma serine/threonine-protein kinase isoform X1 [K04456; EC 2.7.11.1]
* AKT2 (125089561): RAC-beta serine/threonine-protein kinase isoform X1 [K04456; EC 2.7.11.1]
* AKT1 (125104283): RAC-alpha serine/threonine-protein kinase [K04456; EC 2.7.11.1]
* MECOM (125100039): histone-lysine N-methyltransferase MECOM isoform X1 [K04462; EC 2.1.1.367]
* CHUK (125084339): LOW QUALITY PROTEIN: inhibitor of nuclear factor kappa-B kinase subunit alpha-like [K04467; EC 2.7.11.10]
* CTBP2 (125085200): C-terminal-binding protein 2 isoform X1 [K04496; EC 1.1.1.428]
* CTBP1 (125093450): C-terminal-binding protein 1 isoform X1 [K04496; EC 1.1.1.428]
* SMAD4 (125082527): mothers against decapentaplegic homolog 4 [K04501]
* CCND1 (125078419): G1/S-specific cyclin-D1 [K04503]
* BCL2L1 (125108270): bcl-2-like protein 1 [K04570]
* TGFBR1 (125083498): TGF-beta receptor type-1 isoform X1 [K04674; EC 2.7.11.30]
* CBL (125080015): E3 ubiquitin-protein ligase CBL isoform X1 [K04707; EC 2.3.2.27]
* NFKBIA (125105211): NF-kappa-B inhibitor alpha [K04734]
* RELA (125078405): transcription factor p65 isoform X1 [K04735]
* 125080019: LOW QUALITY PROTEIN: histone deacetylase 1-like [K06067; EC 3.5.1.98]
* HDAC1 (125098208): histone deacetylase 1 [K06067; EC 3.5.1.98]
* HDAC2 (125102513): histone deacetylase 2 [K06067; EC 3.5.1.98]
* 125106802: histone deacetylase 2-like [K06067; EC 3.5.1.98]
* SHC1 (125086356): SHC-transforming protein 1 [K06279]
* RB1 (125096420): retinoblastoma-associated protein [K06618]
* ABL1 (125083176): tyrosine-protein kinase ABL1 isoform X1 [K06619; EC 2.7.10.2]
* E2F3 (125102168): transcription factor E2F3 isoform X1 [K06620]
* CDKN2A (125083919): cyclin-dependent kinase inhibitor 2A [K06621]
* CDKN1B (125106593): cyclin-dependent kinase inhibitor 1B [K06624]
* CDKN1A (125102743): cyclin-dependent kinase inhibitor 1A [K06625]
* MDM2 (125107551): E3 ubiquitin-protein ligase Mdm2 isoform X1 [K06643; EC 2.3.2.27]
* IKBKB (125094028): inhibitor of nuclear factor kappa-B kinase subunit beta [K07209; EC 2.7.11.10]
* IKBKG (125091312): inhibitor of nuclear factor kappa-B kinase subunit gamma [K07210]
* PTPN11 (125081916): tyrosine-protein phosphatase non-receptor type 11 isoform X1 [K07293; EC 3.1.3.48]
* 125097434: LOW QUALITY PROTEIN: tyrosine-protein phosphatase non-receptor type 11-like [K07293; EC 3.1.3.48]
* KRAS (125106241): GTPase KRas isoform X1 [K07827]
* NRAS (125098043): GTPase NRas [K07828]
* GAB2 (125078469): GRB2-associated-binding protein 2 [K08091]
* RUNX1 (125094779): runt-related transcription factor 1 isoform X1 [K08367]
* ARAF (125091395): serine/threonine-protein kinase A-Raf [K08845; EC 2.7.11.1]
* BCR (125081949): LOW QUALITY PROTEIN: breakpoint cluster region protein-like [K08878; EC 2.7.11.1]
* E2F2 (125097872): transcription factor E2F2 isoform X1 [K09389]
* DDB2 (125078755): DNA damage-binding protein 2 [K10140]
* STAT5A (125087281): signal transducer and activator of transcription 5A isoform X1 [K11223]
* 125087045: signal transducer and activator of transcription 5B isoform X1 [K11224]
* TGFB1 (125089683): transforming growth factor beta-1 proprotein isoform X1 [K13375]
* TGFB2 (125085760): LOW QUALITY PROTEIN: transforming growth factor beta-2 proprotein-like [K13376]
* TGFB3 (125103650): transforming growth factor beta-3 [K13377]
* BAK1 (125102734): bcl-2 homologous antagonist/killer [K14021]
* SHC2 (125087478): SHC-transforming protein 2 [K17447]
* SHC3 (125083737): SHC-transforming protein 3 [K17448]
* SHC4 (125105042): SHC-transforming protein 4 [K17449]
* E2F1 (125109172): transcription factor E2F1 isoform X1 [K17454]
* SMAD3 (125105231): mothers against decapentaplegic homolog 3 [K23605]
